Organism: Pisum sativum
Source: MapMan bin assignment (PLAZA 5.0)

Genes assigned to this bin (1):
- Psat3g098520

MapMan bin: RNA processing > pre-mRNA splicing > U12-type-intron-specific minor spliceosome > U11 small nuclear ribonucleoprotein particle (snRNP) > protein factor (U11-35K)
Identifier: 16.2.4.1.1
Parent bin: RNA processing > pre-mRNA splicing > U12-type-intron-specific minor spliceosome > U11 small nuclear ribonucleoprotein particle (snRNP)
